LPS lipid A biosynthesis in Texcoconibacillus texcoconensis

Class: Bacterial outer membrane biogenesis. Proteins placed by automatic annotation (unreviewed entries).

Member: glucosamine-1-phosphate N-acetyltransferase (EC 2.3.1.157); UDP-N-acetylglucosamine diphosphorylase (EC 2.7.7.23). Genes: glmU (HNQ41_003131, A0A840QUE0)
  alpha-D-glucosamine 1-phosphate + acetyl-CoA = N-acetyl-alpha-D-glucosamine 1-phosphate + CoA + H(+) [RHEA:13725]
  N-acetyl-alpha-D-glucosamine 1-phosphate + UTP + H(+) = UDP-N-acetyl-alpha-D-glucosamine + diphosphate [RHEA:13509]
